Organism: Citrus clementina
Source: MapMan bin assignment (PLAZA 5.0)

Genes assigned to this bin (1):
- LOC18042672 (protein MOS2)

MapMan bin: RNA processing > pre-mRNA splicing > spliceosome-associated non-snRNP MOS4-associated complex (MAC) > associated components > component MOS2
Identifier: 16.2.5.2.8
Parent bin: RNA processing > pre-mRNA splicing > spliceosome-associated non-snRNP MOS4-associated complex (MAC) > associated components
